A KEGG organism pathway
Organism: Thiorhodovibrio litoralis (Prokaryotes > Bacteria > other Gammaproteobacteria > Thiorhodovibrio)
Genes are placed on KEGG's reference pathway by orthology. The organism may not use every step.

[Reaction sequence 1]
1) L-Glutamate => L-Glutamyl 5-phosphate. ATP + L-Glutamate <=> ADP + L-Glutamyl 5-phosphate (R00239, EC 2.7.2.11). Catalysed by glutamate 5-kinase: proB (Thiosp_02525).
2) L-Glutamyl 5-phosphate => L-Glutamate 5-semialdehyde. L-Glutamate 5-semialdehyde + Orthophosphate + NADP+ <=> L-Glutamyl 5-phosphate + NADPH + H+ (R03313, EC 1.2.1.41). Catalysed by glutamate-5-semialdehyde dehydrogenase: proA (Thiosp_02957).
3) L-Glutamate 5-semialdehyde <=> (S)-1-Pyrroline-5-carboxylate. L-Glutamate 5-semialdehyde <=> (S)-1-Pyrroline-5-carboxylate + H2O (R03314). Non-enzymatic.
4) (S)-1-Pyrroline-5-carboxylate <=> L-Proline. L-Proline + NADP+ <=> (S)-1-Pyrroline-5-carboxylate + NADPH + H+ (R01251, EC 1.5.1.2). Catalysed by pyrroline-5-carboxylate reductase: proC (Thiosp_00608).

[Reaction sequence 2 (genes listed for only part of it)]
1) L-Arginine => Agmatine. L-Arginine <=> Agmatine + CO2 (R00566, EC 4.1.1.19). Catalysed by arginine decarboxylase: speA (Thiosp_00096).
2) Agmatine => Putrescine. Reaction R01157. No gene is listed for this step.
3) New starting compound: S-Adenosyl-L-methionine => S-Adenosylmethioninamine. S-Adenosyl-L-methionine + H+ <=> S-Adenosylmethioninamine + CO2 (R00178, EC 4.1.1.50). Catalysed by S-adenosylmethionine decarboxylase: speD (Thiosp_03721).
4) S-Adenosylmethioninamine + Putrescine => Spermidine. S-Adenosylmethioninamine + Putrescine <=> 5'-Methylthioadenosine + Spermidine (R01920, EC 2.5.1.16). Catalysed by spermidine synthase: speE (Thiosp_01837).

[Further reactions]
(S)-1-Pyrroline-5-carboxylate <=> L-Proline. L-Proline + NAD+ <=> (S)-1-Pyrroline-5-carboxylate + NADH + H+ (R01248, EC 1.5.1.2). Catalysed by pyrroline-5-carboxylate reductase: proC.
N-Carbamoylputrescine => Putrescine. N-Carbamoylputrescine + H2O <=> Putrescine + CO2 + Ammonia (R01152, EC 3.5.1.53). Catalysed by N-carbamoylputrescine amidase: Thiosp_00632.
N-Methylhydantoin <=> N-Carbamoylsarcosine. ATP + N-Methylhydantoin + 2 H2O <=> ADP + Orthophosphate + N-Carbamoylsarcosine (R03187, EC 3.5.2.14). Catalysed by N-methylhydantoinase A: apc3 (Thiosp_04579); N-methylhydantoinase B: apc4 (Thiosp_02681).
L-1-Pyrroline-3-hydroxy-5-carboxylate => Hydroxyproline. Hydroxyproline + NAD+ <=> L-1-Pyrroline-3-hydroxy-5-carboxylate + NADH + H+ (R03291, EC 1.5.1.2). Catalysed by pyrroline-5-carboxylate reductase: proC.
L-1-Pyrroline-3-hydroxy-5-carboxylate => Hydroxyproline. Hydroxyproline + NADP+ <=> L-1-Pyrroline-3-hydroxy-5-carboxylate + NADPH + H+ (R03293, EC 1.5.1.2). Catalysed by pyrroline-5-carboxylate reductase: proC.
L-erythro-4-Hydroxyglutamate => (4R)-4-Hydroxy-2-oxoglutarate. L-erythro-4-Hydroxyglutamate + 2-Oxoglutarate <=> (4R)-4-Hydroxy-2-oxoglutarate + L-Glutamate (R05052, EC 2.6.1.1). Catalysed by aspartate aminotransferase: Thiosp_01184.
L-erythro-4-Hydroxyglutamate => (4R)-4-Hydroxy-2-oxoglutarate. D-Aspartate + (4R)-4-Hydroxy-2-oxoglutarate <=> Oxaloacetate + L-erythro-4-Hydroxyglutamate (R05053, EC 2.6.1.21). Catalysed by D-alanine transaminase: dat (Thiosp_00223).
Peptide => L-Proline. Peptide + H2O <=> L-Proline + Peptide (R00135, EC 3.4.11.5). Catalysed by proline iminopeptidase: pip (Thiosp_02412).

This pathway is Arginine and proline metabolism - Thiorhodovibrio litoralis.
KEGG pathway tlr00330
Class: Metabolism > Amino acid metabolism

[Modules complete in this genome]
Proline biosynthesis, glutamate => proline (M00015)
